# Polycyclic aromatic hydrocarbon degradation - Paraburkholderia dioscoreae
KEGG pathway pdio00624
Organism: Paraburkholderia dioscoreae (Prokaryotes > Bacteria > Betaproteobacteria > Paraburkholderia)
Derived from the reference map by orthology, which does not show that the pathway is active here.
Class: Metabolism > Xenobiotics biodegradation and metabolism

Reactions
* Phthalate => cis-4,5-Dihydroxycyclohexa-1(6),2-diene-1,2-dicarboxylate. Phthalate + Oxygen + NADH + H+ <=> cis-4,5-Dihydroxycyclohexa-1(6),2-diene-1,2-dicarboxylate + NAD+ (R03630, EC 1.14.12.7). Catalysed by phthalate 4,5-dioxygenase: PDMSB3_0711.1.
* 3,4-Dihydroxybenzoate => 3-Carboxy-cis,cis-muconate. 3,4-Dihydroxybenzoate + Oxygen <=> 3-Carboxy-cis,cis-muconate (R01631, EC 1.13.11.3). Catalysed by protocatechuate 3,4-dioxygenase, alpha subunit: pcaG (PDMSB3_0276.1); protocatechuate 3,4-dioxygenase, beta subunit: pcaH (PDMSB3_0277.1).
* Fluorene => Fluoren-9-ol. Fluorene + Oxygen + NADH + H+ <=> Fluoren-9-ol + NAD+ + H2O (R05422, EC 1.14.12.12, 1.14.12.-). Catalysed by naphthalene 1,2-dioxygenase ferredoxin component: doxA (PDMSB3_0226).
* Fluorene => (+)-(3S,4R)-cis-3,4-Dihydroxy-3,4-dihydrofluorene. Fluorene + Oxygen + NADH + H+ <=> (+)-(3S,4R)-cis-3,4-Dihydroxy-3,4-dihydrofluorene + NAD+ (R05423, EC 1.14.12.12). Catalysed by naphthalene 1,2-dioxygenase ferredoxin component: doxA.
* Anthracene => Anthracene-cis-1,2-dihydrodiol. Anthracene + Oxygen + NADH + H+ <=> Anthracene-cis-1,2-dihydrodiol + NAD+ (R07704, EC 1.14.12.12). Catalysed by naphthalene 1,2-dioxygenase ferredoxin component: doxA.
* Benzo[a]pyrene => Benzo[a]pyrene-cis-9,10-dihydrodiol. Benzo[a]pyrene + Oxygen + NADH + H+ <=> Benzo[a]pyrene-cis-9,10-dihydrodiol + NAD+ (R09159, EC 1.14.12.12). Catalysed by naphthalene 1,2-dioxygenase ferredoxin component: doxA.
